Pathway: Sulfur metabolism - Bordetella hinzii
KEGG pathway bhz00920
Organism: Bordetella hinzii (Prokaryotes > Bacteria > Betaproteobacteria > Bordetella)
Projected from a reference pathway through KEGG orthologs, so not all of it need apply to this organism.
Class: Metabolism > Energy metabolism

Sulfur is an essential element for life and the metabolism of organic sulfur compounds plays an important role in the global sulfur cycle. Sulfur occurs in various oxidation states ranging from +6 in sulfate to -2 in sulfide (H2S). Sulfate reduction can occur in both an energy consuming assimilatory pathway and an energy producing dissimilatory pathway. The assimilatory pathway, which is found in a wide range of organisms, produces reduced sulfur compounds for the biosynthesis of S-containing amino acids and does not lead to direct excretion of sulfide. In the dissimilatory pathway, which is restricted to obligatory anaerobic bacterial and archaeal lineages, sulfate (or sulfur) is the terminal electron acceptor of the respiratory chain producing large quantities of inorganic sulfide. Both pathways start from the activation of sulfate by reaction with ATP to form adenylyl sulfate (APS). In the assimilatory pathway APS is converted to 3'-phosphoadenylyl sulfate (PAPS) and then reduced to sulfite, and sulfite is further reduced to sulfide by the assimilatory sulfite reductase. In the dissimilatory pathway APS is directly reduced to sulfite, and sulfite is further reduced to sulfide by the dissimilatory sulfite reductase. The capacity for oxidation of sulfur is quite widespread among bacteria and archaea, comprising phototrophs and chemolithoautotrophs. The SOX (sulfur-oxidation) system is a well-known sulfur oxidation pathway and is found in both photosynthetic and non-photosynthetic sulfur-oxidizing bacteria. Green sulfur bacteria and purple sulfur bacteria carry out anoxygenic photosynthesis with reduced sulfur compounds such as sulfide and elemental sulfur, as well as thiosulfate (in some species with the SOX system), as the electron donor for photoautotrophic growth. In some chemolithoautotrophic sulfur oxidizers (such as Thiobacillus denitrificans), it has been suggested that dissimilatory sulfur reduction enzymes operate in the reverse direction, forming a sulfur oxidation pathway from sulfite to APS and then to sulfate.

Assimilatory sulfate reduction, sulfate => H2S (module M00176, partly present)
1. Sulfate <=> Adenylyl sulfate. ATP + Sulfate <=> Diphosphate + Adenylyl sulfate (R00529, EC 2.7.7.4). Catalysed by sulfate adenylyltransferase subunit 1: cysNC (ACR54_03060); sulfate adenylyltransferase subunit 2: cysD (ACR54_03061).
2. Adenylyl sulfate => 3'-Phosphoadenylyl sulfate. Reaction R00509. No gene is listed for this step.
3. 3'-Phosphoadenylyl sulfate => Sulfite. Thioredoxin + 3'-Phosphoadenylyl sulfate <=> Thioredoxin disulfide + Sulfite + Adenosine 3',5'-bisphosphate (R02021, EC 1.8.4.8). Catalysed by phosphoadenosine phosphosulfate reductase: cysH (ACR54_03062).
4. Sulfite <=> Hydrogen sulfide. Hydrogen sulfide + 3 NADP+ + 3 H2O <=> Sulfite + 3 NADPH + 3 H+ (R00858, EC 1.8.1.2). Catalysed by sulfite reductase (NADPH) flavoprotein alpha-component: cysJ (ACR54_01337); sulfite reductase (NADPH) hemoprotein beta-component: sir (ACR54_00360).

Further reactions
  3-(Methylthio)propanoyl-CoA => 3-(Methylthio)acryloyl-CoA. 3-(Methylthio)propanoyl-CoA + Acceptor <=> 3-(Methylthio)acryloyl-CoA + Reduced acceptor (R11130, EC 1.3.99.41). Catalysed by 3-(methylsulfanyl)propanoyl-CoA dehydrogenase: mmgC_9 (ACR54_03068).
  L-Serine => O-Acetyl-L-serine. L-Serine + Acetyl-CoA <=> O-Acetyl-L-serine + CoA (R00586, EC 2.3.1.30). Catalysed by serine O-acetyltransferase: cysE (ACR54_01258).
  Thiosulfate => Tetrathionate. 2 Thiosulfate + 2 Ferricytochrome c <=> Tetrathionate + 2 Ferrocytochrome c (R00029, EC 1.8.2.2). Catalysed by thiosulfate dehydrogenase: ACR54_02542, ACR54_03752.
  Thiosulfate => Sulfite. Thiosulfate + Cyanide ion <=> Sulfite + Thiocyanate (R01931, EC 2.8.1.1). Catalysed by thiosulfate/3-mercaptopyruvate sulfurtransferase: sseA (ACR54_02940).
  L-Homoserine => O-Succinyl-L-homoserine. Succinyl-CoA + L-Homoserine <=> CoA + O-Succinyl-L-homoserine (R01777, EC 2.3.1.46). Catalysed by homoserine O-acetyltransferase/O-succinyltransferase: metX (ACR54_04290).
  Alkanesulfonate => Sulfite. Alkanesulfonate + Reduced FMN + Oxygen <=> Aldehyde + FMN + Sulfite + H2O (R07210, EC 1.14.14.5). Catalysed by FMN reductase: ssuE (ACR54_02346); alkanesulfonate monooxygenase: msuD (ACR54_03685).
  Methanesulfonic acid => Sulfite. Methanesulfonic acid + Reduced FMN + Oxygen <=> FMN + Sulfite + H2O + Formaldehyde (R10206, EC 1.14.14.34, 1.14.14.5). Catalysed by FMN reductase: ssuE; alkanesulfonate monooxygenase: msuD.

Other genes on the map
  sbp (ACR54_03066): Sulfate-binding protein precursor [K23163]
  cysT (ACR54_03065): Sulfate transport system permease protein CysT [K02046]
  cysW_2 (ACR54_03064): Sulfate transport system permease protein CysW [K02047]
  cysA_5 (ACR54_03063): Sulfate/thiosulfate import ATP-binding protein CysA [K02045; EC 7.3.2.3]
  ssuA_2 (ACR54_01573): Putative aliphatic sulfonates-binding protein precursor [K15553]
  ssuA_5 (ACR54_03719): Putative aliphatic sulfonates-binding protein precursor [K15553]
  ACR54_04575: NMT1/THI5 like protein [K15553]
  ssuC_1 (ACR54_01575): Putative aliphatic sulfonates transport permease protein SsuC [K15554]
  ssuC_5 (ACR54_03720): Putative aliphatic sulfonates transport permease protein SsuC [K15554]
  ssuC_6 (ACR54_03721): Putative aliphatic sulfonates transport permease protein SsuC [K15554]
  ssuC_7 (ACR54_04577): Putative aliphatic sulfonates transport permease protein SsuC [K15554]
  tauB_2 (ACR54_01574): Taurine import ATP-binding protein TauB [K15555; EC 7.6.2.14]
  ssuB_2 (ACR54_03722): Aliphatic sulfonates import ATP-binding protein SsuB [K15555; EC 7.6.2.14]
  cmpD_3 (ACR54_04576): Bicarbonate transport ATP-binding protein CmpD [K15555; EC 7.6.2.14]

Compounds on the reference map, across all species
Acetate; Succinate; 3'-Phosphoadenylyl sulfate; Adenosine 3',5'-bisphosphate; Sulfate; L-Serine; Acetaldehyde; Sulfur; Sulfite; L-Cysteine; L-Homocysteine; Adenylyl sulfate; Taurine; L-Homoserine; Hydrogen sulfide; Thiosulfate; Methanethiol; Dimethyl sulfide; O-Acetyl-L-serine; O-Succinyl-L-homoserine; Trithionate; Tetrathionate; 2-(Methylthio)ethanesulfonate; S,S-Dimethyl-beta-propiothetin; 3-(Methylthio)propanoate; Dimethyl sulfone; Dimethyl sulfoxide; Methanesulfonic acid; Alkanesulfonate; S-Sulfanylglutathione; Polysulfide; 3-(Methylthio)propanoyl-CoA; 3-(Methylthio)acryloyl-CoA; Protein-trisulfide

Related pathways
  Glycine, serine and threonine metabolism; Cysteine and methionine metabolism; Methane metabolism; Other carbon fixation pathways
